MapMan bin: Protein biosynthesis > translation elongation > eEF2 mRNA-translocation factor activity > regulatory eEF2 diphthamide-modification
Species: Amborella trichopoda
Database: MapMan bin assignment (PLAZA 5.0)
Identifier: 17.5.2.2
Parent bin: Protein biosynthesis > translation elongation > eEF2 mRNA-translocation factor activity
Child terms with annotated genes: Protein biosynthesis > translation elongation > eEF2 mRNA-translocation factor activity > regulatory eEF2 diphthamide-modification > diphthamide biosynthesis protein (DPH1) (1); Protein biosynthesis > translation elongation > eEF2 mRNA-translocation factor activity > regulatory eEF2 diphthamide-modification > diphthamide biosynthesis protein (DPH2) (1); Protein biosynthesis > translation elongation > eEF2 mRNA-translocation factor activity > regulatory eEF2 diphthamide-modification > diphthamide biosynthesis chaperone (DPH3) (2); Protein biosynthesis > translation elongation > eEF2 mRNA-translocation factor activity > regulatory eEF2 diphthamide-modification > diphthamide biosynthesis co-chaperone (DPH4) (1); Protein biosynthesis > translation elongation > eEF2 mRNA-translocation factor activity > regulatory eEF2 diphthamide-modification > diphthine methyl ester synthase (DPH5) (2); Protein biosynthesis > translation elongation > eEF2 mRNA-translocation factor activity > regulatory eEF2 diphthamide-modification > diphthamide synthetase (DPH6) (1); Protein biosynthesis > translation elongation > eEF2 mRNA-translocation factor activity > regulatory eEF2 diphthamide-modification > diphthine amidation accessory protein (DPH7) (1)

Protein biosynthesis > translation elongation > eEF2 mRNA-translocation factor activity > regulatory eEF2 diphthamide-modification > diphthamide biosynthesis protein (DPH1) (1):
ATR0564G315

Protein biosynthesis > translation elongation > eEF2 mRNA-translocation factor activity > regulatory eEF2 diphthamide-modification > diphthamide biosynthesis protein (DPH2) (1):
ATR0743G025

Protein biosynthesis > translation elongation > eEF2 mRNA-translocation factor activity > regulatory eEF2 diphthamide-modification > diphthamide biosynthesis chaperone (DPH3) (2):
- ATR0665G411
- ATR1120G038

Protein biosynthesis > translation elongation > eEF2 mRNA-translocation factor activity > regulatory eEF2 diphthamide-modification > diphthamide biosynthesis co-chaperone (DPH4) (1):
ATR0605G347

Protein biosynthesis > translation elongation > eEF2 mRNA-translocation factor activity > regulatory eEF2 diphthamide-modification > diphthine methyl ester synthase (DPH5) (2):
- ATR0797G002
- ATR0816G001

Protein biosynthesis > translation elongation > eEF2 mRNA-translocation factor activity > regulatory eEF2 diphthamide-modification > diphthamide synthetase (DPH6) (1):
- ATR0736G030

Protein biosynthesis > translation elongation > eEF2 mRNA-translocation factor activity > regulatory eEF2 diphthamide-modification > diphthine amidation accessory protein (DPH7) (1):
ATR0807G008
